S-adenosylmethioninamine biosynthesis in Lysobacter capsici AZ78

Class: Amine and polyamine biosynthesis. Proteins placed by automatic annotation (unreviewed entries).

Sub-pathway: S-adenosylmethioninamine from S-adenosyl-L-methionine
Step 1 of 1: adenosylmethionine decarboxylase (EC 4.1.1.50). Genes: speD (AZ78_4112, A0A108UC90)
  S-adenosyl-L-methionine + H(+) = S-adenosyl 3-(methylsulfanyl)propylamine + CO2 [RHEA:15981]
